Organism: Zea mays
Source: MapMan bin assignment (MapMan store resource 537)

Genes assigned to this bin (3):
- LOC100280771 (60S ribosomal protein L23a)
- LOC100283914 (60S ribosomal protein L23a)
- LOC541695 (60S ribosomal protein L23A)

MapMan bin: Protein biosynthesis > ribosome biogenesis > large ribosomal subunit (LSU) > LSU proteome > component uL23
Identifier: 17.1.2.1.25
Parent bin: Protein biosynthesis > ribosome biogenesis > large ribosomal subunit (LSU) > LSU proteome
